A KEGG organism pathway
Organism: Ferrovibrio terrae (Prokaryotes > Bacteria > Alphaproteobacteria > Ferrovibrio)
The steps and any description are KEGG's general ones. This genome's genes are matched to them by orthology.

Reactions:
- Salicylate => 2,5-Dihydroxybenzoate. Salicylate + NADH + Oxygen + H+ <=> 2,5-Dihydroxybenzoate + NAD+ + H2O (R07709, EC 1.14.13.172). Catalysed by salicylate 5-hydroxylase large subunit: FNB15_08990; salicylate 5-hydroxylase small subunit: FNB15_08995.
- Salicylate => 2,5-Dihydroxybenzoate. Salicylate + NADPH + Oxygen + H+ <=> 2,5-Dihydroxybenzoate + NADP+ + H2O (R07710, EC 1.14.13.172). Catalysed by salicylate 5-hydroxylase large subunit: FNB15_08990; salicylate 5-hydroxylase small subunit: FNB15_08995.
- 1-Hydroxymethylnaphthalene => 1-Naphthaldehyde. 1-Hydroxymethylnaphthalene + NAD+ <=> 1-Naphthaldehyde + NADH + H+ (R06917, EC 1.1.1.1). Catalysed by S-(hydroxymethyl)glutathione dehydrogenase / alcohol dehydrogenase: FNB15_02305; alcohol dehydrogenase, propanol-preferring: FNB15_14240.
- (2-Naphthyl)methanol => 2-Naphthaldehyde. (2-Naphthyl)methanol + NAD+ <=> 2-Naphthaldehyde + NADH + H+ (R06927, EC 1.1.1.1). Catalysed by S-(hydroxymethyl)glutathione dehydrogenase / alcohol dehydrogenase: FNB15_02305; alcohol dehydrogenase, propanol-preferring: FNB15_14240.

This pathway is Naphthalene degradation - Ferrovibrio terrae.
KEGG pathway fer00626
Class: Metabolism > Xenobiotics biodegradation and metabolism
